Organism: Fragaria vesca
Source: MapMan bin assignment (PLAZA 5.0)

Genes assigned to this bin (2):
- FvH4_3g03820
- FvH4_3g03870

MapMan bin: Photosynthesis > photophosphorylation > chlororespiration > NADH dehydrogenase-like (NDH) complex > assembly and maintenance > assembly factor (CRR9)
Identifier: 1.1.8.1.6.10
Parent bin: Photosynthesis > photophosphorylation > chlororespiration > NADH dehydrogenase-like (NDH) complex > assembly and maintenance
